Amanita_muscaria_koide_bx008_gca_000827485.Amanita_muscaria_Koide_BX008_v1.0 (zoey-rw/soil_microbe_GEMs): Ubiquinone and other terpenoid-quinone biosynthesis
Organism: Amanita muscaria Koide BX008
6 reactions and 5 genes.
The model file names no subsystems; reactions are grouped by the subsystem or pathway that their identifiers have in BiGG, VMH, KEGG or MetaCyc, so a group may be only a fragment of its pathway.

- 3-hexaprenyl-4,5-dihydroxybenzoate + S-adenosyl-L-methionine zwitterion => 3-hexaprenyl-4-hydroxy-5-methoxybenzoate + S-adenosyl-L-homocysteine zwitterion + H+ in the mitochondrion. S-adenosyl-L-methionine:3-hexaprenyl-4.5-dihydroxylate O-methyltransferase (2.1.1.114), encoded by KIL69239.
- 3-hexaprenyl-4-hydroxy-5-methoxybenzoate => 2-hexaprenyl-6-methoxyphenol + carbon dioxide in the mitochondrion. carboxy lyase (4.1.1.-), no gene assigned.
- 2-Hexaprenyl-6-methoxy-1,4-benzoquinone + S-adenosyl-L-methionine zwitterion => 2-hexaprenyl-6-methoxy-3-methyl-1,4-benzoquinone + S-adenosyl-L-homocysteine zwitterion + 2 H+ in the mitochondrion. (2.1.1.201), encoded by KIL67849.
- 2-hexaprenyl-5-hydroxy-6-methoxy-3-methyl-1,4-benzoquinone + S-adenosyl-L-methionine zwitterion => S-adenosyl-L-homocysteine zwitterion + 2 H+ + ubiquinone-6 in the mitochondrion. S-adenosyl-L-methionine:2-hexaprenyl-3-methyl-5-hydroxy-6-methoxy-1.4-benzoquinone 3-O-methyltransferase (2.1.1.64), encoded by KIL69239.
- 4-hydroxybenzoate + all-trans-hexaprenyl diphosphate => 3-hexaprenyl-4-aminobenzoate + diphosphate(3-) in the mitochondrion. all-trans-hexaprenyl diphosphate:4-hydroxybenzoate hexaprenyltransferase (2.5.1.39), encoded by KIL63883 or KIL68161.
- 3-(4-hydroxyphenyl)pyruvate + L-glutamate <=> 2-oxoglutarate + L-tyrosine zwitterion in the cytosol. L-tyrosine:2-oxoglutarate aminotransferase (2.6.1.1|2.6.1.5|2.6.1.9|2.6.1.57), encoded by KIL70095.